Organism: Marinobacter maroccanus. Proteins placed by automatic annotation (unreviewed entries).

Member: UDP-N-acetylglucosamine diphosphorylase (EC 2.7.7.23); glucosamine-1-phosphate N-acetyltransferase (EC 2.3.1.157). Genes: glmU (KEHDKFFH_06010, A0A2S5ZD36)
  N-acetyl-alpha-D-glucosamine 1-phosphate + UTP + H(+) = UDP-N-acetyl-alpha-D-glucosamine + diphosphate [RHEA:13509]
  alpha-D-glucosamine 1-phosphate + acetyl-CoA = N-acetyl-alpha-D-glucosamine 1-phosphate + CoA + H(+) [RHEA:13725]
Member: UDP-3-O-(3-hydroxymyristoyl)glucosamine N-acyltransferase (EC 2.3.1.191). Genes: lpxD (KEHDKFFH_19490, A0A2S5Z571)
  a UDP-3-O-[(3R)-3-hydroxyacyl]-alpha-D-glucosamine + a (3R)-hydroxyacyl-[ACP] = a UDP-2-N,3-O-bis[(3R)-3-hydroxyacyl]-alpha-D-glucosamine + holo-[ACP] + H(+) [RHEA:53836]
Member: lipid-A-disaccharide synthase (EC 2.4.1.182). Genes: lpxB (KEHDKFFH_19505, A0A2S5Z5C0)
  a lipid X + a UDP-2-N,3-O-bis[(3R)-3-hydroxyacyl]-alpha-D-glucosamine = a lipid A disaccharide + UDP + H(+) [RHEA:67828]

Pathway: LPS lipid A biosynthesis (bacterial outer membrane biogenesis) in Marinobacter maroccanus.
